Path2Models BMID000000141820: Riboflavin metabolism
Organism: Azospirillum sp. (strain B510)
13 reactions and 18 genes.
The model assigns no subsystems; reactions are grouped by the KEGG pathway of their KEGG reaction, so a group may be only a fragment of its pathway. Arrows are two-way because the pipeline did not curate directions.

1. ATP:FMN adenylyltransferase, EC 2.7.7.2
   H(+) + ATP + flavin mononucleotide <=> diphosphate(3-) + FAD  (intracellular)
   Genes: AZL_006230 or MetaCyc_GBYD_638_MONOMER

2. GTP 7,8-8,9-dihydrolase (diphosphate-forming), EC 3.5.4.25
   3 H2O + GTP <=> 2 H(+) + diphosphate(3-) + formate + 2,5-diamino-4-hydroxy-6-(5-phosphonatoribosylamino)pyrimidine(3-)  (intracellular)
   Genes: AZL_010160 or AZL_026320 or MetaCyc_GBYD_2678_MONOMER

3. 2,5-Diamino-6-hydroxy-4-(5-phosphoribosylamino)-pyrimidine 2-aminohydrolase, EC 3.5.4.26
   H(+) + H2O + 2,5-diamino-4-hydroxy-6-(5-phosphonatoribosylamino)pyrimidine(3-) <=> NH4(+) + 5-amino-6-(5-phospho-D-ribosylamino)uracil  (intracellular)
   Genes: AZL_010180 or MetaCyc_GBYD_1035_MONOMER

4. 5-amino-6-(5-phosphoribitylamino)uracil:NADP+ 1'-oxidoreductase, EC 1.1.1.193
   H(+) + 5-amino-6-(5-phospho-D-ribosylamino)uracil + NADPH <=> 5-amino-6-(5-phospho-D-ribitylamino)uracil + NADP(+)  (intracellular)
   Genes: AZL_010180 or MetaCyc_GBYD_1035_MONOMER

5. R07280, EC 3.1.3.-
   5-amino-6-(D-ribitylamino)uracil + phosphate <=> 5-amino-6-(5-phospho-D-ribitylamino)uracil + H2O  (intracellular)

6. FMNH2:NADP+ oxidoreductase, EC 1.5.1.-, 1.5.1.29, 1.5.1.38, 1.5.1.39
   2 H(+) + flavin mononucleotide + NADPH <=> FMNH2 + NADP(+)  (intracellular)
   Genes: AZL_b05570 or MetaCyc_GBYD_4670_MONOMER or MetaCyc_GBYD_1297_MONOMER or MetaCyc_GBYD_194_MONOMER

7. R09083, EC 1.14.99.40
   5,6-dimethylbenzimidazole + H2O + D-erythrose 4-phosphate(2-) <=> FMNH2 + dioxygen  (intracellular)
   Genes: AZL_d03400

8. FMNH2:NAD+ oxidoreductase, EC 1.5.1.-, 1.5.1.29, 1.5.1.39, 1.5.1.41, 1.5.1.42
   2 H(+) + NADH(2-) + flavin mononucleotide <=> FMNH2 + NAD(+)  (intracellular)
   Genes: AZL_b05570

9. D-ribulose 5-phosphate formate-lyase (L-3,4-dihydroxybutan-2-one 4-phosphate-forming), EC 4.1.99.12
   H(+) + 1-deoxy-L-glycero-tetrulose 4-phosphate + formate <=> D-ribulose 5-phosphate(2-)  (intracellular)
   Genes: AZL_010160 or AZL_026320 or MetaCyc_GBYD_1033_MONOMER

10. ATP:riboflavin 5'-phosphotransferase, EC 2.7.1.26
   H(+) + flavin mononucleotide + ADP <=> riboflavin + ATP  (intracellular)
   Genes: AZL_006230 or MetaCyc_GBYD_638_MONOMER

11. 6,7-Dimethyl-8-(1-D-ribityl)lumazine:6,7-dimethyl-8-(1-D-ribityl)lumazine 2,3-butanediyltransferase, EC 2.5.1.9
   H(+) + riboflavin + 5-amino-6-(D-ribitylamino)uracil <=> H(+) + 2 6,7-dimethyl-8-(1-D-ribityl)lumazine  (intracellular)
   Genes: AZL_010170 or MetaCyc_GBYD_1034_MONOMER

12. 5-amino-6-(D-ribitylamino)uracil butanedionetransferase, EC 2.5.1.78, 2.5.1.9
   H(+) + 6,7-dimethyl-8-(1-D-ribityl)lumazine + 2 H2O + phosphate <=> H(+) + 1-deoxy-L-glycero-tetrulose 4-phosphate + 5-amino-6-(D-ribitylamino)uracil  (intracellular)
   Genes: AZL_010150 or AZL_a02190 or MetaCyc_GBYD_3170_MONOMER

13. CTP:riboflavin 5'-phosphotransferase, EC 2.7.1.161
   H(+) + CDP + flavin mononucleotide <=> riboflavin + CTP(3-)  (intracellular)
   Genes: AZL_006230

Genes: AZL_010160, AZL_026320, MetaCyc_GBYD_1033_MONOMER, AZL_006230, MetaCyc_GBYD_638_MONOMER, MetaCyc_GBYD_2678_MONOMER, AZL_010180, MetaCyc_GBYD_1035_MONOMER, AZL_010150, AZL_a02190, MetaCyc_GBYD_3170_MONOMER, AZL_010170, MetaCyc_GBYD_1034_MONOMER, AZL_b05570, MetaCyc_GBYD_4670_MONOMER, MetaCyc_GBYD_1297_MONOMER, MetaCyc_GBYD_194_MONOMER, AZL_d03400